Trehalose biosynthesis in Ruania alba

Class: Glycan biosynthesis. Proteins placed by automatic annotation (unreviewed entries).

Member: trehalose-phosphatase (EC 3.1.3.12). Genes: SAMN04488554_3637 (A0A1H5MTL9)
  alpha,alpha-trehalose 6-phosphate + H2O = alpha,alpha-trehalose + phosphate [RHEA:23420]
Other members. Genes: SAMN04488554_1386 (A0A1H5FN62)
